L-alanine degradation III

Organism: Zea mays Ky21
Source: MaizeGDB_E2P2_Ky21 E2P2 pathway table (computationally predicted pathway/genome database)

Identifier: ALANINE-DEG3-PWY
Pathway class: L-alanine Degradation
Evidence in the reference record: computational, experimental
References: PMID 19396236

Summary (from the reference record of this pathway):
Not much was known about alanine metabolism in plants until fairly recently. It has been shown that alanine is produced in large amounts and becomes one of the most abundant amino acids in plant roots under hypoxic conditions, and that alanine concentration decreases after the plants were returned to normal oxygen conditions. It is hypothesized that during hypoxia, alanine production maybe an effective mechanism used by plants to conserve nitrogen and carbon atoms that otherwise would be lost by anaerobic fermentation. Upon return to normal oxygen conditions, alanine degradation releases the stored nitrogen and carbon pools. alanine:oxoglutarate aminotransferase (AOAT) catalyzes a reversible reaction that is involved in both biosynthesis and degradation of alanine. The Arabidopsis genome has a gene family of four AOAT genes. Two of them, AOAT1 and AOAT2 (GGAT1 and GGAT2, respectively) were shown, by in vitro assay using recombinant proteins, have four aminotransferase activities, namely glutamate:glyoxylate aminotransferase, alanine:glyoxylate aminotransferase, glutamate:pyruvate aminotransferase and AOAT. The two recombinant proteins exhibited very similar Km values towards amino acid substrates glutamate and alanine, as well as the oxoacid substrates glyoxylate, pyruvate and 2-oxoglutarate. Among the four enzyme activities, glutamate:glyoxylate aminotransferase and alanine:glyoxylate aminotransferase activities were most drastically reduced in the AOAT1 knock-out plants indicating AOAT1 is primarily involved in photorespiration. In agreement with this, the enzyme is located in peroxisomes. AOAT3 (AlaAT2) is predicted located in the mitochondrion. AOAT4 (AlaAT1) is located in the cytosol. Expression of these genes is induced under hypoxic conditions. Comparison of the AOAT4 knock-out mutants with wild type plants for alanine concentration changes over hypoxic stress and the subsequent recovery indicated that AOAT4 is primarily involved in alanine breakdown during recovery from low oxygen stress. Alanine biosynthesis under hypoxia does not require AOAT4 activity. The in vivo role of AOAT2 and AOAT3 is not clear.

Steps:
1. L-alanine + 2-oxoglutarate <=> pyruvate + L-glutamate (EC 2.6.1.2; ALANINE-AMINOTRANSFERASE-RXN)
   enzyme: alanine transaminase, encoded by Zm00031ab029150, Zm00031ab050280, Zm00031ab113290, Zm00031ab122220, Zm00031ab165060, Zm00031ab232910, Zm00031ab232920, Zm00031ab326950, Zm00031ab340970, Zm00031ab346740

Genes (10): Zm00031ab029150, Zm00031ab050280, Zm00031ab113290, Zm00031ab122220, Zm00031ab165060, Zm00031ab232910, Zm00031ab232920, Zm00031ab326950, Zm00031ab340970, Zm00031ab346740
